A KEGG organism pathway
Organism: Romboutsia ilealis (Prokaryotes > Bacteria > Clostridia > Romboutsia)
Derived from the reference map by orthology, which does not show that the pathway is active here.
Only part of this genome's gene assignments is listed here.

Reactions
* Enzyme N6-(dihydrolipoyl)lysine => Enzyme N6-(lipoyl)lysine. Enzyme N6-(dihydrolipoyl)lysine + NAD+ <=> Enzyme N6-(lipoyl)lysine + NADH + H+ (R07618, EC 1.8.1.4). Catalysed by dihydrolipoyl dehydrogenase: CRIB_2164.

The pathway described above: Valine, leucine and isoleucine degradation - Romboutsia ilealis
KEGG pathway ril00280
Class: Metabolism > Amino acid metabolism
